Organism: Fusarium denticulatum. Proteins placed by automatic annotation (unreviewed entries).

Sub-pathway: (4-hydroxyphenyl)pyruvate from prephenate (NADP(+) route)
Step 1 of 1: prephenate dehydrogenase (NADP(+)) (EC 1.3.1.13). Genes: FDENT_7080 (A0A8H5U4A0)
  prephenate + NADP(+) = 3-(4-hydroxyphenyl)pyruvate + CO2 + NADPH [RHEA:21640]

Pathway: L-tyrosine biosynthesis (amino-acid biosynthesis) in Fusarium denticulatum.
